Organism: Geopseudomonas sagittaria. Proteins placed by automatic annotation (unreviewed entries).

Sub-pathway: pyridoxine 5'-phosphate from D-erythrose 4-phosphate
Step 2 of 5: 4-phosphoerythronate dehydrogenase (EC 1.1.1.290). Genes: pdxB (SAMN05216229_11878, A0A1I5Y0Z8)
  4-phospho-D-erythronate + NAD(+) = (R)-3-hydroxy-2-oxo-4-phosphooxybutanoate + NADH + H(+) [RHEA:18829]
Step 3 of 5: phosphoserine transaminase (EC 2.6.1.52). Genes: serC (SAMN05216229_10939, A0A1I5USQ2)
  4-(phosphooxy)-L-threonine + 2-oxoglutarate = (R)-3-hydroxy-2-oxo-4-phosphooxybutanoate + L-glutamate [RHEA:16573]
  O-phospho-L-serine + 2-oxoglutarate = 3-phosphooxypyruvate + L-glutamate [RHEA:14329]
Step 4 of 5: 4-hydroxythreonine-4-phosphate dehydrogenase (EC 1.1.1.262). Genes: pdxA (SAMN05216229_10832, A0A1I5UCA8)
  4-(phosphooxy)-L-threonine + NAD(+) = 3-amino-2-oxopropyl phosphate + CO2 + NADH [RHEA:32275]
Step 5 of 5: pyridoxine 5'-phosphate synthase (EC 2.6.99.2). Genes: pdxJ (SAMN05216229_11747, A0A1I5XPX6)
  3-amino-2-oxopropyl phosphate + 1-deoxy-D-xylulose 5-phosphate = pyridoxine 5'-phosphate + phosphate + 2 H2O + H(+) [RHEA:15265]

Pathway: pyridoxine 5'-phosphate biosynthesis (cofactor biosynthesis) in Geopseudomonas sagittaria.
